Organism: Paractinoplanes abujensis. Proteins placed by automatic annotation (unreviewed entries).

Sub-pathway: protein N(6)-(lipoyl)lysine from octanoyl-[acyl-carrier-protein]
Step 1 of 2: lipoyl(octanoyl) transferase (EC 2.3.1.181). Genes: lipB (BKA14_004594, A0A7W7CWR9)
  octanoyl-[ACP] + L-lysyl-[protein] = N(6)-octanoyl-L-lysyl-[protein] + holo-[ACP] + H(+) [RHEA:17665]
Step 2 of 2: lipoyl synthase (EC 2.8.1.8). Genes: lipA (BKA14_004598, A0A7W7G3P0)
  [[Fe-S] cluster scaffold protein carrying a second [4Fe-4S](2+) cluster] + N(6)-octanoyl-L-lysyl-[protein] + 2 oxidized [2Fe-2S]-[ferredoxin] + 2 S-adenosyl-L-methionine + 4 H(+) = [[Fe-S] cluster scaffold protein] + N(6)-[(R)-dihydrolipoyl]-L-lysyl-[protein] + 4 Fe(3+) + 2 hydrogen sulfide + 2 5'-deoxyadenosine + 2 L-methionine + 2 reduced [2Fe-2S]-[ferredoxin] [RHEA:16585]

Pathway: protein lipoylation via endogenous pathway (protein modification) in Paractinoplanes abujensis.
